Organism: Thauera propionica. Proteins placed by automatic annotation (unreviewed entries).

Sub-pathway: 7,8-dihydroneopterin triphosphate from GTP
Step 1 of 1: GTP cyclohydrolase I (EC 3.5.4.16). Genes: folE2 (CGK74_13055, A0A235EVW4), folE (CGK74_08180, A0A235F017)
  GTP + H2O = 7,8-dihydroneopterin 3'-triphosphate + formate + H(+) [RHEA:17473]

Pathway: 7,8-dihydroneopterin triphosphate biosynthesis (cofactor biosynthesis) in Thauera propionica.
